Organism: Actinidia rufa. Proteins placed by automatic annotation (unreviewed entries).

Sub-pathway: pyruvate from L-alanine
Step 1 of 1: alanine--glyoxylate transaminase (EC 2.6.1.44); glycine transaminase (EC 2.6.1.4). Genes: Acr_07g0016110 (A0A7J0EY99)
  glyoxylate + L-alanine = glycine + pyruvate [RHEA:24248]
  glycine + 2-oxoglutarate = glyoxylate + L-glutamate [RHEA:14089]

Not placed at a step:
Other members. Genes: Acr_11g0015590 (A0A7J0FF60)

Pathway: L-alanine degradation via transaminase pathway (amino-acid degradation) in Actinidia rufa.
